MapMan bin: RNA processing > RNA modification > acetylation
Species: Utricularia gibba
Database: MapMan bin assignment (PLAZA 5.0)
Identifier: 16.5.9
Parent bin: RNA processing > RNA modification
Child terms with annotated genes: RNA processing > RNA modification > acetylation > tRNA/rRNA cytidine acetyltransferase (1); RNA processing > RNA modification > acetylation > adaptor protein (1)

RNA processing > RNA modification > acetylation > tRNA/rRNA cytidine acetyltransferase (1):
- unitig_37.g12839

RNA processing > RNA modification > acetylation > adaptor protein (1):
unitig_27.g25003
